Lycopene biosynthesis in Prochlorothrix hollandica PCC 9006 = CALU 1027

Class: Carotenoid biosynthesis. Proteins placed by automatic annotation (unreviewed entries).

Member: 9,9'-di-cis-zeta-carotene desaturase (EC 1.3.5.6). Genes: PROH_06170 (A0A0M2PXD7)
  9,9'-di-cis-zeta-carotene + 2 a quinone = 7,7',9,9'-tetra-cis-lycopene + 2 a quinol [RHEA:30955]
Other members. Genes: PROH_08995 (A0A0M2PXX4)
